Organism: Formosa sediminum PS13, genome GCF_007197735.1 (Bacteroidota); 12 of 16 orthologous groups of one pathway present.

- GltA, Citrate synthase (COG0372; EC 2.3.3.16): FNB79_RS07475 (WP_143380715.1, 428 aa)
  oxaloacetate + acetyl-CoA + H2O = citrate + CoA + H(+)
- AcnA, Aconitase A (COG1048; EC 4.2.1.3): FNB79_RS09230 (WP_143381041.1, 757 aa)
  citrate = D-threo-isocitrate
- AcnB, Aconitase B (COG1049; EC 4.2.1.3): FNB79_RS09225 (WP_143381040.1, 925 aa)
  citrate = D-threo-isocitrate
- IcdM, Isocitrate dehydrogenase (COG2838; EC 1.1.1.42): FNB79_RS00060 (WP_143379362.1, 742 aa)
  D-threo-isocitrate + NADP(+) = 2-oxoglutarate + CO2 + NADPH
- LeuB, Isocitrate dehydrogenase (COG0473; EC 1.1.1.42): FNB79_RS02275 (WP_143379758.1, 372 aa)
  D-threo-isocitrate + NADP(+) = 2-oxoglutarate + CO2 + NADPH
- SucA, 2-oxoglutarate dehydrogenase complex, dehydrogenase (E1) component (COG0567; EC 1.2.4.2): FNB79_RS03090 (WP_143382546.1, 919 aa)
  N(6)-[(R)-lipoyl]-L-lysyl-[protein] + 2-oxoglutarate + H(+) = N(6)-[(R)-S(8)-succinyldihydrolipoyl]-L-lysyl-[protein] + CO2
- SucD, Succinyl-CoA synthetase, alpha subunit (COG0074; EC 6.2.1.5): FNB79_RS13840 (WP_143381914.1, 293 aa)
  succinate + ATP + CoA = succinyl-CoA + ADP + phosphate
- SucC, Succinyl-CoA synthetase, beta subunit (COG0045; EC 6.2.1.5): FNB79_RS08075 (WP_143380832.1, 396 aa)
  succinate + ATP + CoA = succinyl-CoA + ADP + phosphate
- SdhA, Succinate dehydrogenase, flavoprotein subunit (COG1053; EC 1.3.5.1): FNB79_RS05460 (WP_143380352.1, 670 aa)
  a quinone + succinate = fumarate + a quinol
- SdhB/FrdB, Succinate dehydrogenase, Fe-S protein subunit (COG0479; EC 1.3.5.1): FNB79_RS05465 (WP_143382563.1, 248 aa)
  a quinone + succinate = fumarate + a quinol
- FumC, Fumarase hydratase, class II (COG0114; EC 4.2.1.2): FNB79_RS14125 (WP_143381968.1, 465 aa)
  (S)-malate = fumarate + H2O
- Mdh, Malate dehydrogenase (COG0039; EC 1.1.1.37): FNB79_RS07705 (WP_143380760.1, 308 aa)
  (S)-malate + NAD(+) = oxaloacetate + NADH + H(+)
Not found in this genome: Icd (COG0538), TtdA (COG1951), FumA (COG1838), AllD (COG2055)

Pathway or system: TCA cycle.
